# Ubiquinone and other terpenoid-quinone biosynthesis - Limosilactobacillus fermentum F-6
KEGG pathway lff00130
Organism: Limosilactobacillus fermentum F-6 (Prokaryotes > Bacteria > Bacilli > Limosilactobacillus)
Derived from the reference map by orthology, which does not show that the pathway is active here.
Class: Metabolism > Metabolism of cofactors and vitamins

## Menaquinone biosynthesis, chorismate (+ polyprenyl-PP) => menaquinol (module M00116, partly present)
(1) Chorismate <=> Isochorismate. Reaction R01717. No gene is listed for this step.
(2) Isochorismate => 2-Succinyl-5-enolpyruvyl-6-hydroxy-3-cyclohexene-1-carboxylate. Reaction R08165. No gene is listed for this step.
(3) 2-Succinyl-5-enolpyruvyl-6-hydroxy-3-cyclohexene-1-carboxylate => (1R,6R)-6-Hydroxy-2-succinylcyclohexa-2,4-diene-1-carboxylate. Reaction R08166. No gene is listed for this step.
(4) (1R,6R)-6-Hydroxy-2-succinylcyclohexa-2,4-diene-1-carboxylate => 2-Succinylbenzoate. 2-Succinylbenzoate + H2O <=> (1R,6R)-6-Hydroxy-2-succinylcyclohexa-2,4-diene-1-carboxylate (R04031, EC 4.2.1.113). Catalysed by o-succinylbenzoate synthase: LBFF_1831.
(5) 2-Succinylbenzoate => 2-Succinylbenzoyl-CoA. ATP + 2-Succinylbenzoate + CoA <=> AMP + Diphosphate + 2-Succinylbenzoyl-CoA (R04030, EC 6.2.1.26). Catalysed by o-succinylbenzoate---CoA ligase: LBFF_1061.
(6) 2-Succinylbenzoyl-CoA <=> 1,4-Dihydroxy-2-naphthoyl-CoA. 2-Succinylbenzoyl-CoA <=> 1,4-Dihydroxy-2-naphthoyl-CoA + H2O (R07263, EC 4.1.3.36). Catalysed by naphthoate synthase: LBFF_1059.
(7) 1,4-Dihydroxy-2-naphthoyl-CoA => 1,4-Dihydroxy-2-naphthoate. 1,4-Dihydroxy-2-naphthoyl-CoA + H2O <=> 1,4-Dihydroxy-2-naphthoate + CoA (R07262, EC 3.1.2.28). Catalysed by 1,4-dihydroxy-2-naphthoyl-CoA hydrolase: LBFF_1058.
(8) 1,4-Dihydroxy-2-naphthoate + all-trans-Polyprenyl diphosphate => Demethylmenaquinol. all-trans-Polyprenyl diphosphate + 1,4-Dihydroxy-2-naphthoate <=> Demethylmenaquinol + Diphosphate + CO2 (R10757, EC 2.5.1.74). Catalysed by 1,4-dihydroxy-2-naphthoate polyprenyltransferase: LBFF_1205.
(9) Demethylmenaquinol => Menaquinol. Demethylmenaquinol + S-Adenosyl-L-methionine <=> Menaquinol + S-Adenosyl-L-homocysteine (R09736, EC 2.1.1.163). Catalysed by demethylmenaquinone methyltransferase / 2-methoxy-6-polyprenyl-1,4-benzoquinol methylase: ubiE (LBFF_1181).

## Further reactions
2-Methoxy-6-all-trans-polyprenyl-1,4-benzoquinol => 5-Methoxy-2-methyl-3-(all-trans-polyprenyl)benzene-1,4-diol. S-Adenosyl-L-methionine + 2-Methoxy-6-all-trans-polyprenyl-1,4-benzoquinol <=> S-Adenosyl-L-homocysteine + 5-Methoxy-2-methyl-3-(all-trans-polyprenyl)benzene-1,4-diol (R09737, EC 2.1.1.201). Catalysed by demethylmenaquinone methyltransferase / 2-methoxy-6-polyprenyl-1,4-benzoquinol methylase: ubiE.
Phylloquinone => Phylloquinol. Phylloquinone + NADH + H+ <=> Phylloquinol + NAD+ (R03816, EC 1.6.5.2). Catalysed by NAD(P)H dehydrogenase (quinone): LBFF_1876, LBFF_1219.
Menaquinone => Menaquinol. Menaquinone + H+ + NADH <=> Menaquinol + NAD+ (R02964, EC 1.6.5.2). Catalysed by NAD(P)H dehydrogenase (quinone): LBFF_1876, LBFF_1219.
2-Polyprenyl-6-methoxy-1,4-benzoquinone + S-Adenosyl-L-methionine <=> 2-Polyprenyl-3-methyl-6-methoxy-1,4-benzoquinone + S-Adenosyl-L-homocysteine (R08774). Catalysed by demethylmenaquinone methyltransferase / 2-methoxy-6-polyprenyl-1,4-benzoquinol methylase: ubiE.
